Nucleotide excision repair - Deinococcus metallilatus
KEGG pathway dmb03420
Organism: Deinococcus metallilatus (Prokaryotes > Bacteria > Deinococcota > Deinococcus)
The steps and any description are KEGG's general ones. This genome's genes are matched to them by orthology.
Class: Genetic Information Processing > Replication and repair

Genes
* E5F05_16540: transcription-repair coupling factor [K03723; EC 5.6.2.4]
* uvrA (E5F05_13235): excinuclease ABC subunit A [K03701]
* uvrB (E5F05_18000): excinuclease ABC subunit UvrB [K03702]
* uvrC (E5F05_13695): excinuclease ABC subunit UvrC [K03703]
* E5F05_12305: AAA family ATPase [K03657; EC 5.6.2.4]
* polA (E5F05_09755): DNA polymerase I [K02335; EC 2.7.7.7]
* ligA (E5F05_13245): NAD-dependent DNA ligase LigA [K01972; EC 6.5.1.2]
